Organism: Tahibacter aquaticus. Proteins placed by automatic annotation (unreviewed entries).

Sub-pathway: CMP-3-deoxy-D-manno-octulosonate from 3-deoxy-D-manno-octulosonate and CTP
Step 1 of 1: 3-deoxy-manno-octulosonate cytidylyltransferase (EC 2.7.7.38). Genes: kdsB (DFR29_106115, A0A4R6YYS4)
  3-deoxy-alpha-D-manno-oct-2-ulosonate + CTP = CMP-3-deoxy-beta-D-manno-octulosonate + diphosphate [RHEA:23448]

Pathway: CMP-3-deoxy-D-manno-octulosonate biosynthesis (nucleotide-sugar biosynthesis) in Tahibacter aquaticus.
